TCA cycle in Candidatus Midichloria mitochondrii IricVA

Genome GCF_000219355.1 (Alphaproteobacteria); 10 of 16 orthologous groups present.

- GltA, Citrate synthase (COG0372; EC 2.3.3.16): MIDI_RS04400 (WP_013951377.1, 438 aa)
  oxaloacetate + acetyl-CoA + H2O = citrate + CoA + H(+)
- AcnA, Aconitase A (COG1048; EC 4.2.1.3): MIDI_RS01560 (WP_013950836.1, 890 aa)
  citrate = D-threo-isocitrate
- LeuB, Isocitrate dehydrogenase (COG0473; EC 1.1.1.42): MIDI_RS03340 (WP_013951174.1, 478 aa)
  D-threo-isocitrate + NADP(+) = 2-oxoglutarate + CO2 + NADPH
- SucA, 2-oxoglutarate dehydrogenase complex, dehydrogenase (E1) component (COG0567; EC 1.2.4.2): MIDI_RS03420 (WP_013951191.1, 936 aa)
  N(6)-[(R)-lipoyl]-L-lysyl-[protein] + 2-oxoglutarate + H(+) = N(6)-[(R)-S(8)-succinyldihydrolipoyl]-L-lysyl-[protein] + CO2
- SucD, Succinyl-CoA synthetase, alpha subunit (COG0074; EC 6.2.1.5): MIDI_RS04305 (WP_041185489.1, 293 aa)
  succinate + ATP + CoA = succinyl-CoA + ADP + phosphate
- SucC, Succinyl-CoA synthetase, beta subunit (COG0045; EC 6.2.1.5): MIDI_RS04310 (WP_013951360.1, 388 aa)
  succinate + ATP + CoA = succinyl-CoA + ADP + phosphate
- SdhA, Succinate dehydrogenase, flavoprotein subunit (COG1053; EC 1.3.5.1): MIDI_RS04875 (WP_013951472.1, 597 aa)
  a quinone + succinate = fumarate + a quinol
- SdhB/FrdB, Succinate dehydrogenase, Fe-S protein subunit (COG0479; EC 1.3.5.1): MIDI_RS00665 (WP_013950670.1, 258 aa)
  a quinone + succinate = fumarate + a quinol
- FumC, Fumarase hydratase, class II (COG0114; EC 4.2.1.2): MIDI_RS04135 (WP_013951324.1, 461 aa)
  (S)-malate = fumarate + H2O
- Mdh, Malate dehydrogenase (COG0039; EC 1.1.1.37): MIDI_RS04540 (WP_013951406.1, 317 aa)
  (S)-malate + NAD(+) = oxaloacetate + NADH + H(+)
Not found in this genome: AcnB (COG1049), Icd (COG0538), IcdM (COG2838), TtdA (COG1951), FumA (COG1838), AllD (COG2055)
